Cytoskeleton organisation > actin and tubulin folding > post-CCT Tubulin folding pathway > TFC tubulin folding cofactors > cofactor (TFC-D)
Carpinus fangiana, MapMan bin assignment (PLAZA 5.0)

Identifier: 20.3.3.1.4
Parent bin: Cytoskeleton organisation > actin and tubulin folding > post-CCT Tubulin folding pathway > TFC tubulin folding cofactors

Genes assigned to this bin (2):
- Cfa011194
- Cfa025481
